EMBL GEMs Silicibacter lacuscaerulensis ITI 1157: NAD Metabolism
Organism: Silicibacter lacuscaerulensis ITI 1157
5 reactions and 5 genes.
The model file names no subsystems; reactions are grouped by the subsystem or pathway that their identifiers have in BiGG, VMH, KEGG or MetaCyc, so a group may be only a fragment of its pathway.

- ATP + Deamino-NAD+ + L-Glutamine + H2O -> AMP + L-Glutamate + H+ + NAD+ + Diphosphate in the cytosol. Nicotinate-mononucleotide adenylyltransferase (EC 6.3.5.1), encoded by WP_040634332.1.
- H2O + NMN -> Phosphate + N Ribosylnicotinamide C11H15N2O5 in the cytosol. Nicotinamide ribonucleotide phosphohydrolase (EC 3.1.3.5), encoded by WP_005978566.1 or WP_005978933.1 or WP_005982758.1.
- Phosphate + N Ribosylnicotinamide C11H15N2O5 <-> H+ + Nicotinamide + Alpha-D-Ribose 1-phosphate in the cytosol. Purine nucleoside phosphorylase (EC 2.4.2.1), encoded by WP_005978900.1.
- ATP + Nicotinate D-ribonucleoside -> ADP + H+ + Nicotinate D-ribonucleotide in the cytosol. Nicotinate D-ribonucleotide synthase (ATP) (EC 2.7.1.173), encoded by WP_005978566.1 or WP_005978933.1.
- H2O + Nicotinate D-ribonucleotide -> Phosphate + Nicotinate D-ribonucleoside in the cytosol. 5'-nucleotidase (EC 3.1.3.5), encoded by WP_005982758.1.

Genes: WP_040634332.1, WP_005978566.1, WP_005978933.1, WP_005982758.1, WP_005978900.1